RNA degradation - Nocardia sputorum
KEGG pathway nspu03018
Organism: Nocardia sputorum (Prokaryotes > Bacteria > Actinomycetota > Nocardia)
The steps and any description are KEGG's general ones. This genome's genes are matched to them by orthology.
Class: Genetic Information Processing > Folding, sorting and degradation

The correct processing, quality control and turnover of cellular RNA molecules are critical to many aspects in the expression of genetic information. In eukaryotes, two major pathways of mRNA decay exist and both pathways are initiated by poly(A) shortening of the mRNA. In the 5' to 3' pathway, this is followed by decapping which then permits the 5' to 3' exonucleolytic degradation of transcripts. In the 3' to 5' pathway, the exosome, a large multisubunit complex, plays a key role. The exosome exists in archaeal cells, too. In bacteria, endoribonuclease E, a key enzyme involved in RNA decay and processing, organizes a protein complex called degradosome. RNase E or R interacts with the phosphate-dependent exoribonuclease polynucleotide phosphorylase, DEAD-box helicases, and additional factors in the RNA-degrading complex.

[Genes]
  IFM12276_48630: putative ribonuclease E Rne [K08300; EC 3.1.26.12]
  eno (IFM12276_06610): enolase [K01689; EC 4.2.1.11]
  pnp (IFM12276_16500): polyribonucleotide nucleotidyltransferase [K00962; EC 2.7.7.8]
  deaD (IFM12276_08790): ATP-dependent RNA helicase DeaD [K05592; EC 5.6.2.7]
  recQ_1 (IFM12276_11610): ATP-dependent DNA helicase RecQ [K03654; EC 5.6.2.4]
  recQ_2 (IFM12276_25450): ATP-dependent DNA helicase RecQ [K03654; EC 5.6.2.4]
  IFM12276_48410: ATP-dependent DNA helicase RecQ [K03654; EC 5.6.2.4]
  IFM12276_51900: hypothetical protein [K03628]
  rnj (IFM12276_16840): ribonuclease J [K12574; EC 3.1.-.-]
  dnaK (IFM12276_60440): chaperone protein DnaK [K04043]
  groL (IFM12276_54170): 60 kDa chaperonin [K04077; EC 5.6.1.7]
  groL1 (IFM12276_59040): 60 kDa chaperonin 1 [K04077; EC 5.6.1.7]
  ppk (IFM12276_14380): polyphosphate kinase [K00937; EC 2.7.4.1]
  IFM12276_63500: poly(A) polymerase PcnA [K00974; EC 2.7.7.72, 3.1.3.-, 3.1.4.-]
